Pathway: Folate transport and metabolism - Streptomyces broussonetiae
KEGG pathway sbro04981
Organism: Streptomyces broussonetiae (Prokaryotes > Bacteria > Actinomycetota > Streptomyces)
The steps and any description are KEGG's general ones. This genome's genes are matched to them by orthology.
Only part of this genome's gene assignments is listed here.
Class: Organismal Systems > Digestive system

[Genes]
* mmuM (GQF42_33120): homocysteine S-methyltransferase [K00547; EC 2.1.1.10]
* metH (GQF42_10955): 5-methyltetrahydrofolate--homocysteine methyltransferase [K00548; EC 2.1.1.13]
* GQF42_41655: aminotransferase class I/II-fold pyridoxal phosphate-dependent enzyme [K00600; EC 2.1.2.1]
